Photosynthesis > photophosphorylation > chlororespiration > NADH dehydrogenase-like (NDH) complex > assembly and maintenance > assembly factor (CRR6)
Phyllostachys edulis, MapMan bin assignment (PLAZA 5.0)

Identifier: 1.1.8.1.6.5
Parent bin: Photosynthesis > photophosphorylation > chlororespiration > NADH dehydrogenase-like (NDH) complex > assembly and maintenance

Genes assigned to this bin (1):
- PH02Gene17368
